Pathway: Inositol phosphate metabolism - Caballeronia sp. SBC2
KEGG pathway caba00562
Organism: Caballeronia sp. SBC2 (Prokaryotes > Bacteria > Betaproteobacteria > Caballeronia)
Projected from a reference pathway through KEGG orthologs, so not all of it need apply to this organism.
Class: Metabolism > Carbohydrate metabolism

Reactions
  1D-myo-Inositol 3-phosphate => myo-Inositol. 1D-myo-Inositol 3-phosphate + H2O <=> myo-Inositol + Orthophosphate (R01187, EC 3.1.3.25). Catalysed by myo-inositol-1(or 4)-monophosphatase: suhB (SBC2_13730).
  1-Phosphatidyl-D-myo-inositol => Inositol 1-phosphate. 1-Phosphatidyl-D-myo-inositol + H2O <=> Inositol 1-phosphate + 1,2-Diacyl-sn-glycerol (R03332, EC 3.1.4.3). Catalysed by phospholipase C: plcN_1 (SBC2_39140), SBC2_40850, plcC (SBC2_56990), plcN_2 (SBC2_66200), plcN_3 (SBC2_71020), plcN_4 (SBC2_73550).
  Inositol 1-phosphate => myo-Inositol. Inositol 1-phosphate + H2O <=> myo-Inositol + Orthophosphate (R01185, EC 3.1.3.25). Catalysed by myo-inositol-1(or 4)-monophosphatase: suhB.
  myo-Inositol <=> 2,4,6/3,5-Pentahydroxycyclohexanone. myo-Inositol + NAD+ <=> 2,4,6/3,5-Pentahydroxycyclohexanone + NADH + H+ (R01183, EC 1.1.1.18). Catalysed by myo-inositol 2-dehydrogenase / D-chiro-inositol 1-dehydrogenase: iolX (SBC2_24940), iolG_1 (SBC2_24950).
  2,4,6/3,5-Pentahydroxycyclohexanone <=> 3D-3,5/4-Trihydroxycyclohexane-1,2-dione. 2,4,6/3,5-Pentahydroxycyclohexanone <=> 3D-3,5/4-Trihydroxycyclohexane-1,2-dione + H2O (R02782, EC 4.2.1.44). Catalysed by inosose dehydratase: iolE_1 (SBC2_25020).
  3D-3,5/4-Trihydroxycyclohexane-1,2-dione => 5-Deoxy-D-glucuronate. 3D-3,5/4-Trihydroxycyclohexane-1,2-dione + H2O <=> 5-Deoxy-D-glucuronate (R08603, EC 3.7.1.22). Catalysed by 3D-(3,5/4)-trihydroxycyclohexane-1,2-dione acylhydrolase (decyclizing): iolD (SBC2_25010).
  5-Deoxy-D-glucuronate <=> 2-Deoxy-5-keto-D-gluconic acid (R08503, EC 5.3.1.30). Catalysed by 5-deoxy-glucuronate isomerase: iolB (SBC2_25030).
  2-Deoxy-5-keto-D-gluconic acid => 2-Deoxy-5-keto-D-gluconic acid 6-phosphate. 2-Deoxy-5-keto-D-gluconic acid + ATP <=> 2-Deoxy-5-keto-D-gluconic acid 6-phosphate + ADP (R05661, EC 2.7.1.92). Catalysed by 5-dehydro-2-deoxygluconokinase: iolC (SBC2_25000).
  3-Oxopropanoate => Acetyl-CoA. 3-Oxopropanoate + CoA + NAD+ <=> Acetyl-CoA + CO2 + NADH + H+ (R00705, EC 1.2.1.18, 1.2.1.27). Catalysed by malonate-semialdehyde dehydrogenase (acetylating) / methylmalonate-semialdehyde dehydrogenase: bauC (SBC2_40530), mmsA (SBC2_65250).
  3-Oxopropanoate => Acetyl-CoA. 3-Oxopropanoate + CoA + NADP+ <=> Acetyl-CoA + CO2 + NADPH + H+ (R00706, EC 1.2.1.18). Catalysed by malonate-semialdehyde dehydrogenase (acetylating) / methylmalonate-semialdehyde dehydrogenase: bauC, mmsA.
  Glycerone phosphate => D-Glyceraldehyde 3-phosphate. D-Glyceraldehyde 3-phosphate <=> Glycerone phosphate (R01015, EC 5.3.1.1). Catalysed by triosephosphate isomerase (TIM): tpiA (SBC2_24420).
  myo-Inositol 4-phosphate => myo-Inositol. myo-Inositol 4-phosphate + H2O <=> myo-Inositol + Orthophosphate (R01186, EC 3.1.3.25). Catalysed by myo-inositol-1(or 4)-monophosphatase: suhB.
  1D-chiro-Inositol <=> 1-Keto-D-chiro-inositol. 1D-chiro-Inositol + NAD+ <=> 1-Keto-D-chiro-inositol + NADH + H+ (R09951, EC 1.1.1.369). Catalysed by myo-inositol 2-dehydrogenase / D-chiro-inositol 1-dehydrogenase: iolX, iolG_1.
